Rtn4
Organism: Rattus norvegicus (translated from human by orthology)
Identifier: Q9JK11
Protein name: Reticulon-4

Regulation collected from pathway and interaction resources:
1. Fyn acts on Rtn4 [DOMINO, PhosphoSite, SPIKE, iPTMnet; PMID 17474147, 16979591]
2. Mapkapk2 acts on Rtn4 [HPRD, PhosphoSite, SIGNOR, Sparser, iPTMnet, phosphoELM; PMID 16095439, 22024359]
3. Cntnap1 (Contactin-associated protein 1) acts on Rtn4 [HPRD, Ramilowski2015; PMID 14592966]
4. Kcna1 (Potassium voltage-gated channel subfamily A member 1) acts on Rtn4 [Cellinker; PMID 14592966]
5. Kcna2 (Potassium voltage-gated channel subfamily A member 2) acts on Rtn4 [Cellinker; PMID 14592966]
6. Rtn4r (Reticulon-4 receptor) acts on Rtn4 [HPMR, HPRD, Ramilowski2015; PMID 11201742]
7. Signalling regulators without a cited paper, each acts on Rtn4: A6J4R0 [Ramilowski2015]; Mapk1 [iPTMnet]
8. A0A0G2JSI8 regulates transcription of Rtn4 [HTRIdb; PMID 20610535]
9. Foxp3 regulates transcription of Rtn4 [HTRIdb; PMID 20554955]
10. Phosphorylation at Ser16 by Cdk1 [PhosphoSite]
11. Phosphorylation at Ser107 by Mapkapk2 [HPRD, PhosphoSite, SIGNOR, Sparser, phosphoELM; PMID 16095439, 22024359]
12. Phosphorylation at Tyr695 by Fyn [PhosphoSite]
13. Binding partners, no direction known: A0A8I5ZTB7 [HPRD, SPIKE; PMID 16169070]; A0A8I6AJ02 [BioGRID, HPRD, Lit-BM-17; PMID 17191123, 11126360]; A6I509 [HPRD, IntAct, SPIKE; PMID 16189514, 29892012, 31515488]; A6JMQ7 [HPRD, SPIKE; PMID 16189514]; Abl1 [DOMINO, SPIKE; PMID 17474147]; Arl6ip1 [HINT, IntAct; PMID 33961781, 25416956]; Bcl2l1 [HPRD, SPIKE; PMID 11126360, 16189514]; Bcl2l1 [HPRD, SPIKE; PMID 11126360, 16189514]; Crmp1 [HPRD, SPIKE; PMID 16169070]; Fxr2 [HPRD, SPIKE; PMID 16189514, 16713569]; Lrch4 [HINT, HPRD, SPIKE; PMID 35271311, 16189514]; Lrpap1 [HPRD, SPIKE; PMID 16169070]; Napa [HPRD, SPIKE; PMID 16189514]; Plekhf2 [HPRD, SPIKE; PMID 16189514]; Rtn3 [HINT, HPRD, HuRI, IntAct, SPIKE; PMID 33961781, 35271311, 12811824, 16189514, 25416956]; Spg21 [HPRD, SPIKE; PMID 16189514]; Src [DOMINO, SPIKE; PMID 17474147]; Uqcrc1 [HPRD, SPIKE; PMID 12067236, 16189514]; Uqcrc2 [HPRD, SPIKE; PMID 12067236, 16189514]